Oxidative phosphorylation in Yoonia rosea

Class: Energy metabolism. Proteins placed by automatic annotation (unreviewed entries).

Member: cytochrome-c oxidase (EC 7.1.1.9). Genes: SAMN05421665_0235 (A0A1R3WGP0), SAMN05421665_3369 (A0A1R3XIN6)
  4 Fe(II)-[cytochrome c] + O2 + 8 H(+)(in) = 4 Fe(III)-[cytochrome c] + 2 H2O + 4 H(+)(out) [RHEA:11436]
Other members. Genes: SAMN05421665_3372 (A0A1R3XJ72)
